Organism: Puma concolor. Proteins placed by automatic annotation (unreviewed entries).

Sub-pathway: (R)-mevalonate from acetyl-CoA
Step 2 of 3: hydroxymethylglutaryl-CoA synthase (EC 2.3.3.10). Genes: HMGCS1 (A0A6P6HVU6), HMGCS2 (A0A6P6IRJ9)
  acetoacetyl-CoA + acetyl-CoA + H2O = (3S)-3-hydroxy-3-methylglutaryl-CoA + CoA + H(+) [RHEA:10188]
Step 3 of 3: hydroxymethylglutaryl-CoA reductase (NADPH) (EC 1.1.1.34). Genes: HMGCR (A0A6P6HUK2)
  (R)-mevalonate + 2 NADP(+) + CoA = (3S)-3-hydroxy-3-methylglutaryl-CoA + 2 NADPH + 2 H(+) [RHEA:15989]

Pathway: (R)-mevalonate biosynthesis (metabolic intermediate biosynthesis) in Puma concolor.
